Pantothenate/CoA biosynthesis in Succinivibrio dextrinosolvens ASCUSBF53

Genome GCF_016747875.1 (Gammaproteobacteria); 7 of 13 orthologous groups present.

- PanB, Ketopantoate hydroxymethyltransferase (COG0413; EC 2.1.2.11): JKJ12_RS03960 (WP_031490721.1, 275 aa)
- PanD, Aspartate 1-decarboxylase (COG0853; EC 4.1.1.11): JKJ12_RS02705 (WP_202108661.1, 126 aa)
- PanC, Pantothenate synthetase (pantoate--beta-alanine ligase, AMP-forming) (COG0414; EC 6.3.2.1): JKJ12_RS02710 (WP_202108662.1, 283 aa)
- CoaA, Pantothenate kinase (COG1072; EC 2.7.1.33): JKJ12_RS00560 (WP_078929567.1, 317 aa)
- CoaBC, Phosphopantothenoylcysteine synthetase (COG0452; EC 4.1.1.36;EC 6.3.2.5): JKJ12_RS01375 (WP_202108503.1, 439 aa)
- CoaD, Phosphopantetheine adenylyltransferase (COG0669; EC 2.7.7.3): JKJ12_RS01150 (WP_202108476.1, 159 aa)
- CoaE, Dephospho-CoA kinase (COG0237; EC 2.7.1.24): JKJ12_RS03770 (WP_202108785.1, 217 aa)
Not found in this genome: PanE (COG1893), GadA (COG0076), aPPS (COG1701), PanK (COG5146), PoK (COG1829), CAB4 (COG1019)
